Purine nucleoside salvage in Acetivibrio clariflavus DSM 19732

Class: Purine metabolism. Proteins placed by automatic annotation (unreviewed entries).

Member: purine-nucleoside phosphorylase (EC 2.4.2.1). Genes: Clocl_2010 (G8LW05)
  a purine D-ribonucleoside + phosphate = a purine nucleobase + alpha-D-ribose 1-phosphate [RHEA:19805]
Member: purine-nucleoside phosphorylase (EC 2.4.2.1). Genes: Clocl_3012 (G8LUB5)
  a purine 2'-deoxy-D-ribonucleoside + phosphate = a purine nucleobase + 2-deoxy-alpha-D-ribose 1-phosphate [RHEA:36431]
